Organism: Etheostoma spectabile. Proteins placed by automatic annotation (unreviewed entries).

Member: Delta(14)-sterol reductase (EC 1.3.1.70). Genes: FQN60_001042 (A0A5J5D3C5)
  4,4-dimethyl-5alpha-cholesta-8,24-dien-3beta-ol + NADP(+) = 4,4-dimethyl-5alpha-cholesta-8,14,24-trien-3beta-ol + NADPH + H(+) [RHEA:18561]
  5alpha-cholest-8,14-dien-3beta-ol + NADPH + H(+) = 5alpha-cholest-8-en-3beta-ol + NADP(+) [RHEA:46456]
  4,4-dimethyl-8,14-cholestadien-3beta-ol + NADPH + H(+) = 4,4-dimethyl-5alpha-cholest-8-en-3beta-ol + NADP(+) [RHEA:46812]
Member: diphosphomevalonate decarboxylase (EC 4.1.1.33). Genes: FQN60_010864 (A0A5J5DQS3)
  (R)-5-diphosphomevalonate + ATP = isopentenyl diphosphate + ADP + CO2 + phosphate [RHEA:23732]
Member: 7-dehydrocholesterol reductase (EC 1.3.1.21). Genes: FQN60_011315 (A0A5J5DRI1)
  cholesterol + NADP(+) = 7-dehydrocholesterol + NADPH + H(+) [RHEA:23984]
  7-dehydrodesmosterol + NADPH + H(+) = desmosterol + NADP(+) [RHEA:46740]
Member: Delta(14)-sterol reductase (EC 1.3.1.70). Genes: FQN60_015813 (A0A5J5CNJ6)
  4,4-dimethyl-8,14-cholestadien-3beta-ol + NADPH + H(+) = 4,4-dimethyl-5alpha-cholest-8-en-3beta-ol + NADP(+) [RHEA:46812]
  5alpha-cholest-8,14-dien-3beta-ol + NADPH + H(+) = 5alpha-cholest-8-en-3beta-ol + NADP(+) [RHEA:46456]
  4,4-dimethyl-5alpha-cholesta-8,24-dien-3beta-ol + NADP(+) = 4,4-dimethyl-5alpha-cholesta-8,14,24-trien-3beta-ol + NADPH + H(+) [RHEA:18561]

Pathway: cholesterol biosynthesis (steroid biosynthesis) in Etheostoma spectabile.
